L-arabinose degradation via L-ribulose in Micromonospora deserti

Class: Carbohydrate degradation. Proteins placed by automatic annotation (unreviewed entries).

Sub-pathway: D-xylulose 5-phosphate from L-arabinose (bacterial route)
Step 1 of 3: L-arabinose isomerase (EC 5.3.1.4). Genes: araA (C1I99_01880, A0A2W2DNZ0)
  beta-L-arabinopyranose = L-ribulose [RHEA:14821]
Step 2 of 3: ribulokinase (EC 2.7.1.16). Genes: araB (C1I99_01890, A0A2W2CSQ0)
  D-ribulose + ATP = D-ribulose 5-phosphate + ADP + H(+) [RHEA:17601]
  L-ribulose + ATP = L-ribulose 5-phosphate + ADP + H(+) [RHEA:22072]
Step 2 of 3: ribulokinase (EC 2.7.1.16). Genes: araB (C1I99_31290, A0A2W2B9T5)
  L-ribulose + ATP = L-ribulose 5-phosphate + ADP + H(+) [RHEA:22072]
  D-ribulose + ATP = D-ribulose 5-phosphate + ADP + H(+) [RHEA:17601]
